Pathway: Nitrogen metabolism - Streptomyces chromofuscus
KEGG pathway schf00910
Organism: Streptomyces chromofuscus (Prokaryotes > Bacteria > Actinomycetota > Streptomyces)
Genes are placed on KEGG's reference pathway by orthology. The organism may not use every step.
Only part of this genome's gene assignments is listed here.
Class: Metabolism > Energy metabolism

The biological process of the nitrogen cycle is a complex interplay among different microorganisms catalyzing different reactions, where nitrogen is found in various oxidation states ranging from +5 in nitrate to -3 in ammonia. The core nitrogen cycle involves four reduction pathways and two oxidation pathways. Nitrogen fixation is the process of reducing atmospheric molecular nitrogen to ammonia, a biologically useful reduced form incorporated into amino acids and other vital compounds. The ability of fixing atmospheric nitrogen by the nitrogenase enzyme complex is present in restricted prokaryotes (diazotrophs). The other reduction pathways are assimilatory nitrate reduction and dissimilatory nitrate reduction both for conversion to ammonia, and denitrification. Denitrification is a respiration in which nitrate or nitrite is reduced as a terminal electron acceptor under low oxygen or anoxic conditions, producing gaseous nitrogen compounds (N2, NO and N2O) to the atmosphere. The two oxidation pathways are nitrification and anaerobic ammonium oxidation (anammox). Nitrification is the oxidation of ammonia (NH3) with oxygen into nitrite followed by the oxidation of nitrite into nitrate. The first step is performed by ammonia-oxidizing microorganisms (e.g., Nitrosomonas and Nitrosococcus) and the second step by nitrite-oxidizing microorganisms (e.g., Nitrobacter). Anammox is a biochemical process of oxidizing ammonium (NH4+) into dinitrogen gas (N2) using nitrite as an electron acceptor. It occurs in the anammoxosome, a membrane bound compartment inside the cytoplasm, of anammox bacteria (e.g., Planctomycetes).

## Reactions
- Nitrite => Ammonia. Ammonia + 3 NAD+ + 2 H2O <=> Nitrite + 3 NADH + 3 H+ (R00787, EC 1.7.1.15). Catalysed by nitrite reductase (NADH) large subunit: nirB (IPT68_11935); nitrite reductase (NADH) small subunit: nirD (IPT68_11940).
- Carbamoyl phosphate => Carbamate. ATP + Carbamate <=> ADP + Carbamoyl phosphate (R01395, EC 2.7.2.2). Catalysed by carbamate kinase: IPT68_29915.
- Ammonia => L-Glutamine. ATP + L-Glutamate + Ammonia <=> ADP + Orthophosphate + L-Glutamine (R00253, EC 6.3.1.2). Catalysed by glutamine synthetase: IPT68_07130, glnA (IPT68_10415), IPT68_10470, IPT68_10620, IPT68_31915.
- L-Glutamate <=> Ammonia. L-Glutamate + NAD+ + H2O <=> 2-Oxoglutarate + Ammonia + NADH + H+ (R00243, EC 1.4.1.2, 1.4.1.3). Catalysed by glutamate dehydrogenase (NAD(P)+): IPT68_31780; glutamate dehydrogenase: IPT68_14485.
- L-Glutamate <=> Ammonia. L-Glutamate + NADP+ + H2O <=> 2-Oxoglutarate + Ammonia + NADPH + H+ (R00248, EC 1.4.1.13, 1.4.1.3). Catalysed by glutamate dehydrogenase (NAD(P)+): IPT68_31780; glutamate synthase (NADPH) large chain: gltB (IPT68_09470); glutamate synthase (NADPH) small chain: IPT68_09170, IPT68_09465.
- L-Glutamine => L-Glutamate. 2 L-Glutamate + NADP+ <=> L-Glutamine + 2-Oxoglutarate + NADPH + H+ (R00114, EC 1.4.1.13). Catalysed by glutamate synthase (NADPH) large chain: gltB; glutamate synthase (NADPH) small chain: IPT68_09170, IPT68_09465.
- CO2 => HCO3-. HCO3- + H+ <=> CO2 + H2O (R10092, EC 4.2.1.1). Catalysed by carbonic anhydrase: IPT68_00085, IPT68_09810, IPT68_28385.
- 2-Nitropropane => Nitrite. Ethylnitronate + Oxygen + Reduced FMN <=> Acetaldehyde + Nitrite + FMN + H2O (R00025, EC 1.13.12.16). Catalysed by nitronate monooxygenase: IPT68_12240.
